Organism: Bailinhaonella thermotolerans. Proteins placed by automatic annotation (unreviewed entries).

Sub-pathway: pyridoxine 5'-phosphate from D-erythrose 4-phosphate
Step 3 of 5: phosphoserine transaminase (EC 2.6.1.52). Genes: serC (D5H75_20970, A0A3A4AP48)
  O-phospho-L-serine + 2-oxoglutarate = 3-phosphooxypyruvate + L-glutamate [RHEA:14329]
  4-(phosphooxy)-L-threonine + 2-oxoglutarate = (R)-3-hydroxy-2-oxo-4-phosphooxybutanoate + L-glutamate [RHEA:16573]

Pathway: pyridoxine 5'-phosphate biosynthesis (cofactor biosynthesis) in Bailinhaonella thermotolerans.
